D-erythroascorbate biosynthesis in Fusarium austroafricanum

Class: Cofactor biosynthesis. Proteins placed by automatic annotation (unreviewed entries).

Sub-pathway: dehydro-D-arabinono-1,4-lactone from D-arabinose
Step 2 of 2: D-arabinono-1,4-lactone oxidase (EC 1.1.3.37). Genes: F53441_7382 (A0A8H4NVJ5)
  D-arabinono-1,4-lactone + O2 = dehydro-D-arabinono-1,4-lactone + H2O2 + H(+) [RHEA:23756]

Not placed at a step:
Other members. Genes: F53441_11797 (A0A8H4K1U4), F53441_10834 (A0A8H4K8Q8), F53441_9531 (A0A8H4KAV8)
